Organism: Sanguibacter inulinus. Proteins placed by automatic annotation (unreviewed entries).

Member: D-alanine--D-alanine ligase (EC 6.3.2.4). Genes: ddl (HZZ10_00025, A0A853ESJ9), ddl (HZZ10_08530, A0A853ESM0)
  2 D-alanine + ATP = D-alanyl-D-alanine + ADP + phosphate + H(+) [RHEA:11224]
Member: UDP-N-acetylmuramate dehydrogenase (EC 1.3.1.98). Genes: murB (HZZ10_09040, A0A853ESQ0)
  UDP-N-acetyl-alpha-D-muramate + NADP(+) = UDP-N-acetyl-3-O-(1-carboxyvinyl)-alpha-D-glucosamine + NADPH + H(+) [RHEA:12248]
Member: glutamate racemase (EC 5.1.1.3). Genes: murI (HZZ10_07545, A0A853ESF2)
  L-glutamate = D-glutamate [RHEA:12813]
Member: UDP-N-acetylmuramoyl-L-alanine--D-glutamate ligase (EC 6.3.2.9). Genes: murD (HZZ10_08940, A0A853ET40)
  UDP-N-acetyl-alpha-D-muramoyl-L-alanine + D-glutamate + ATP = UDP-N-acetyl-alpha-D-muramoyl-L-alanyl-D-glutamate + ADP + phosphate + H(+) [RHEA:16429]
Member: UDP-N-acetylglucosamine 1-carboxyvinyltransferase (EC 2.5.1.7). Genes: murA (HZZ10_08550, A0A853EW66)
  phosphoenolpyruvate + UDP-N-acetyl-alpha-D-glucosamine = UDP-N-acetyl-3-O-(1-carboxyvinyl)-alpha-D-glucosamine + phosphate [RHEA:18681]
Member: UDP-N-acetylmuramate--L-alanine ligase (EC 6.3.2.8). Genes: murC (HZZ10_08925, A0A853EV34)
  UDP-N-acetyl-alpha-D-muramate + L-alanine + ATP = UDP-N-acetyl-alpha-D-muramoyl-L-alanine + ADP + phosphate + H(+) [RHEA:23372]
Member: UDP-N-acetylmuramoyl-tripeptide--D-alanyl-D-alanine ligase (EC 6.3.2.10). Genes: murF (HZZ10_08950, A0A853ESU9)
  D-alanyl-D-alanine + UDP-N-acetyl-alpha-D-muramoyl-L-alanyl-gamma-D-glutamyl-meso-2,6-diaminopimelate + ATP = UDP-N-acetyl-alpha-D-muramoyl-L-alanyl-gamma-D-glutamyl-meso-2,6-diaminopimeloyl-D-alanyl-D-alanine + ADP + phosphate + H(+) [RHEA:28374]
Member: phospho-N-acetylmuramoyl-pentapeptide-transferase (EC 2.7.8.13). Genes: mraY (HZZ10_08945, A0A853EXR1)
  UDP-N-acetyl-alpha-D-muramoyl-L-alanyl-gamma-D-glutamyl-meso-2,6-diaminopimeloyl-D-alanyl-D-alanine + di-trans,octa-cis-undecaprenyl phosphate = di-trans,octa-cis-undecaprenyl diphospho-N-acetyl-alpha-D-muramoyl-L-alanyl-D-glutamyl-meso-2,6-diaminopimeloyl-D-alanyl-D-alanine + UMP [RHEA:28386]
Member: undecaprenyldiphospho-muramoylpentapeptide beta-N-acetylglucosaminyltransferase (EC 2.4.1.227). Genes: murG (HZZ10_08930, A0A853ESS2)
  di-trans,octa-cis-undecaprenyl diphospho-N-acetyl-alpha-D-muramoyl-L-alanyl-D-glutamyl-meso-2,6-diaminopimeloyl-D-alanyl-D-alanine + UDP-N-acetyl-alpha-D-glucosamine = di-trans,octa-cis-undecaprenyl diphospho-[N-acetyl-alpha-D-glucosaminyl-(1->4)]-N-acetyl-alpha-D-muramoyl-L-alanyl-D-glutamyl-meso-2,6-diaminopimeloyl-D-alanyl-D-alanine + UDP + H(+) [RHEA:31227]
Other members. Genes: murE (HZZ10_08955, A0A853ET60)

Pathway: peptidoglycan biosynthesis (cell wall biogenesis) in Sanguibacter inulinus.
